# Protein biosynthesis > organelle machinery > plastidial ribosome > small ribosomal subunit proteome > component psRPS8

Organism: Trochodendron aralioides
Source: MapMan bin assignment (PLAZA 5.0)

Genes assigned to this bin (1):
- TAR375G0295

Identifier: 17.7.2.2.8
Parent bin: Protein biosynthesis > organelle machinery > plastidial ribosome > small ribosomal subunit proteome
